S-adenosylmethioninamine biosynthesis in Paenibacillus naphthalenovorans

Class: Amine and polyamine biosynthesis. Proteins placed by automatic annotation (unreviewed entries).

Sub-pathway: S-adenosylmethioninamine from S-adenosyl-L-methionine
Step 1 of 1: adenosylmethionine decarboxylase (EC 4.1.1.50). Genes: speD (IJ22_51660, A0A0U2UU01), speH (IJ22_28950, A0A0U2W3X0)
  S-adenosyl-L-methionine + H(+) = S-adenosyl 3-(methylsulfanyl)propylamine + CO2 [RHEA:15981]
